# Cell cycle organisation > mitosis and meiosis > meiotic recombination > meiotic crossover > RTR Holliday junction dissolution complex > topoisomerase component TOP3-alpha

Organism: Oryza alta
Source: MapMan bin assignment (PLAZA 5.0)

Genes assigned to this bin (2):
- GWHGAZTO000646
- GWHGAZTO022278

Identifier: 13.3.5.5.3.2
Parent bin: Cell cycle organisation > mitosis and meiosis > meiotic recombination > meiotic crossover > RTR Holliday junction dissolution complex
